A KEGG organism pathway
Organism: Neisseria dentiae (Prokaryotes > Bacteria > Betaproteobacteria > Neisseria)
Genes are placed on KEGG's reference pathway by orthology. The organism may not use every step.

[Reaction sequence 1]
(1) Pantothenate => D-4'-Phosphopantothenate. ATP + Pantothenate <=> ADP + D-4'-Phosphopantothenate (R03018, EC 2.7.1.33). Catalysed by biotin---[acetyl-CoA-carboxylase] ligase / type III pantothenate kinase: H3L92_12800.
(2) D-4'-Phosphopantothenate => (R)-4'-Phosphopantothenoyl-L-cysteine. CTP + D-4'-Phosphopantothenate + L-Cysteine <=> CMP + Diphosphate + (R)-4'-Phosphopantothenoyl-L-cysteine (R04231, EC 6.3.2.5). Catalysed by phosphopantothenoylcysteine decarboxylase / phosphopantothenate---cysteine ligase: coaBC (H3L92_06350).
(3) (R)-4'-Phosphopantothenoyl-L-cysteine => Pantetheine 4'-phosphate. (R)-4'-Phosphopantothenoyl-L-cysteine <=> Pantetheine 4'-phosphate + CO2 (R03269, EC 4.1.1.36). Catalysed by phosphopantothenoylcysteine decarboxylase / phosphopantothenate---cysteine ligase: coaBC.
(4) Pantetheine 4'-phosphate <=> Dephospho-CoA. ATP + Pantetheine 4'-phosphate <=> Diphosphate + Dephospho-CoA (R03035, EC 2.7.7.3). Catalysed by pantetheine-phosphate adenylyltransferase: coaD (H3L92_09510).
(5) Dephospho-CoA => CoA. ATP + Dephospho-CoA <=> ADP + CoA (R00130, EC 2.7.1.24). Catalysed by dephospho-CoA kinase: H3L92_01165.

[Reaction sequence 2 (genes listed for only part of it)]
(1) L-Valine <=> 3-Methyl-2-oxobutanoic acid. L-Valine + 2-Oxoglutarate <=> 3-Methyl-2-oxobutanoic acid + L-Glutamate (R01214, EC 2.6.1.42). Catalysed by branched-chain amino acid aminotransferase: ilvE (H3L92_05495).
(2) 3-Methyl-2-oxobutanoic acid => 2-Dehydropantoate. 5,10-Methylenetetrahydrofolate + 3-Methyl-2-oxobutanoic acid + H2O <=> Tetrahydrofolate + 2-Dehydropantoate (R01226, EC 2.1.2.11). Catalysed by 3-methyl-2-oxobutanoate hydroxymethyltransferase: panB (H3L92_06395).
(3) 2-Dehydropantoate <=> (R)-Pantoate. Reaction R02472. No gene is listed for this step.
(4) New starting compound: L-Aspartate => beta-Alanine. L-Aspartate <=> beta-Alanine + CO2 (R00489, EC 4.1.1.11). Catalysed by aspartate 1-decarboxylase: panD (H3L92_08635).
(5) (R)-Pantoate + beta-Alanine => Pantothenate. ATP + (R)-Pantoate + beta-Alanine <=> AMP + Diphosphate + Pantothenate (R02473, EC 6.3.2.1). Catalysed by pantoate--beta-alanine ligase: H3L92_06390.

[Further reactions]
- 3-Aminopropanal => beta-Alanine. 3-Aminopropanal + NAD+ + H2O <=> beta-Alanine + NADH + H+ (R00904, EC 1.2.1.3). Catalysed by aldehyde dehydrogenase (NAD+): H3L92_11990.
- CoA + Apo-[acyl-carrier protein] => Acyl-carrier protein + Adenosine 3',5'-bisphosphate. CoA + Apo-[acyl-carrier protein] <=> Adenosine 3',5'-bisphosphate + Acyl-carrier protein (R01625, EC 2.7.8.7, 2.7.8.-). Catalysed by holo-[acyl-carrier protein] synthase: H3L92_02060; 4'-phosphopantetheinyl transferase: H3L92_06840.
- Pyruvate => (S)-2-Acetolactate. (S)-2-Acetolactate + CO2 <=> 2 Pyruvate (R00226, EC 2.2.1.6). Catalysed by acetolactate synthase I/II/III large subunit: ilvB (H3L92_01915); acetolactate synthase I/III small subunit: ilvN (H3L92_01920).
- (S)-2-Acetolactate => (R)-2,3-Dihydroxy-3-methylbutanoate. (R)-2,3-Dihydroxy-3-methylbutanoate + NADP+ <=> (S)-2-Acetolactate + NADPH + H+ (R04439, EC 1.1.1.86). Catalysed by ketol-acid reductoisomerase: ilvC (H3L92_01930).
- (R)-2,3-Dihydroxy-3-methylbutanoate => 3-Methyl-2-oxobutanoic acid. (R)-2,3-Dihydroxy-3-methylbutanoate <=> 3-Methyl-2-oxobutanoic acid + H2O (R04441, EC 4.2.1.9). Catalysed by dihydroxy-acid dehydratase: ilvD (H3L92_06660).
- Pantetheine => Pantetheine 4'-phosphate. ATP + Pantetheine <=> ADP + Pantetheine 4'-phosphate (R02971, EC 2.7.1.33). Catalysed by biotin---[acetyl-CoA-carboxylase] ligase / type III pantothenate kinase: H3L92_12800.
- N-((R)-Pantothenoyl)-L-cysteine => (R)-4'-Phosphopantothenoyl-L-cysteine. ATP + N-((R)-Pantothenoyl)-L-cysteine <=> ADP + (R)-4'-Phosphopantothenoyl-L-cysteine (R04391, EC 2.7.1.33). Catalysed by biotin---[acetyl-CoA-carboxylase] ligase / type III pantothenate kinase: H3L92_12800.

Name of this pathway: Pantothenate and CoA biosynthesis - Neisseria dentiae
KEGG pathway ndn00770
Class: Metabolism > Metabolism of cofactors and vitamins

[Modules complete in this genome]
- Valine/isoleucine biosynthesis, pyruvate => valine / 2-oxobutanoate => isoleucine (M00019)
- Coenzyme A biosynthesis, pantothenate => CoA (M00120)
